KDO(2)-lipid A biosynthesis in Gluconobacter aidae

Class: Glycolipid biosynthesis. Proteins placed by automatic annotation (unreviewed entries).

Other members. Genes: acpP (GFJ39_03540, A0A7X1SPL8)
